DTDP-L-rhamnose biosynthesis in Salegentibacter salegens

Class: Carbohydrate biosynthesis. Proteins placed by automatic annotation (unreviewed entries).

Member: dTDP-4-dehydrorhamnose 3,5-epimerase (EC 5.1.3.13). Genes: SAMN05878281_2363 (A0A1M7M9V9)
  dTDP-4-dehydro-6-deoxy-alpha-D-glucose = dTDP-4-dehydro-beta-L-rhamnose [RHEA:16969]
Member: dTDP-4-dehydrorhamnose reductase (EC 1.1.1.133). Genes: SAMN05878281_2001 (A0A1M7LQ62), SAMN05878281_2362 (A0A1M7MA35)
  dTDP-beta-L-rhamnose + NADP(+) = dTDP-4-dehydro-beta-L-rhamnose + NADPH + H(+) [RHEA:21796]
